Organism: Thermovirga lienii DSM 17291. Proteins placed by automatic annotation (unreviewed entries).

Member: pyridoxal 5'-phosphate synthase (glutamine hydrolyzing) (EC 4.3.3.6). Genes: pdxS (Tlie_1802, G7V8Y6)
  aldehydo-D-ribose 5-phosphate + D-glyceraldehyde 3-phosphate + L-glutamine = pyridoxal 5'-phosphate + L-glutamate + phosphate + 3 H2O + H(+) [RHEA:31507]
Member: pyridoxal 5'-phosphate synthase (glutamine hydrolyzing) (EC 4.3.3.6); glutaminase (EC 3.5.1.2). Genes: pdxT (Tlie_1801, G7V8Y5)
  aldehydo-D-ribose 5-phosphate + D-glyceraldehyde 3-phosphate + L-glutamine = pyridoxal 5'-phosphate + L-glutamate + phosphate + 3 H2O + H(+) [RHEA:31507]
  L-glutamine + H2O = L-glutamate + NH4(+) [RHEA:15889]

Pathway: pyridoxal 5'-phosphate biosynthesis (cofactor biosynthesis) in Thermovirga lienii DSM 17291.
